Polyamine metabolism
Triticum turgidum, MapMan bin assignment (PLAZA 5.0)

Identifier: 8
Child terms with annotated genes: Polyamine metabolism > putrescine biosynthesis (14); Polyamine metabolism > spermidine biosynthesis (12); Polyamine metabolism > cadaverine biosynthesis (2); Polyamine metabolism > polyamine conjugation (2); Polyamine metabolism > polyamine degradation (20)

Polyamine metabolism > putrescine biosynthesis (14):
TRITD4Av1G243920, TRITD5Bv1G007820, TRITD5Av1G187550, TRITD5Av1G009760, TRITD5Bv1G165560, TRITD2Av1G200840, TRITD7Av1G017940, TRITD2Bv1G164400, TRITD5Av1G175030, TRITD7Bv1G023190, TRITD3Bv1G014150, TRITD5Bv1G177230, TRITD5Av1G137220, TRITD5Bv1G091560

Polyamine metabolism > spermidine biosynthesis (12):
TRITD2Av1G214040 TRITD5Bv1G131480 TRITD6Bv1G130220 TRITD7Av1G187900 TRITD7Av1G107660 TRITD4Av1G231730 TRITD5Av1G126950 TRITD5Bv1G106390 TRITD7Bv1G133100 TRITD6Av1G138780 TRITD5Av1G142030 TRITD2Bv1G176960

Polyamine metabolism > cadaverine biosynthesis (2):
TRITD4Av1G214740, TRITD5Bv1G245760

Polyamine metabolism > polyamine conjugation (2):
TRITD4Av1G226020, TRITD5Bv1G015460

Polyamine metabolism > polyamine degradation (20):
TRITD2Bv1G024010, TRITD7Av1G204550, TRITD7Bv1G225350, TRITD7Bv1G158080, TRITD2Bv1G252140, TRITD3Bv1G146200, TRITD4Bv1G204790, TRITD7Av1G272760, TRITD2Av1G017810, TRITD3Av1G167940, TRITD2Bv1G223790, TRITD4Av1G006170, TRITD5Av1G255990, TRITD6Av1G219690, TRITD2Av1G284430, TRITD2Av1G261120, TRITD4Bv1G158490, TRITD2Bv1G252180, TRITD4Bv1G167700, TRITD2Av1G284410
